Oxidative phosphorylation - Pempheris klunzingeri
KEGG pathway pklu00190
Organism: Pempheris klunzingeri (Eukaryotes > Animals > Fishes > other Teleostei)
The steps and any description are KEGG's general ones. This genome's genes are matched to them by orthology.
Only part of this genome's gene assignments is listed here.
Class: Metabolism > Energy metabolism

## Reactions
Succinate + Quinone => Fumarate + Hydroquinone. Quinone + Succinate <=> Hydroquinone + Fumarate (R02164, EC 1.3.5.1). Catalysed by succinate dehydrogenase (ubiquinone) flavoprotein subunit: sdha (139204657); succinate dehydrogenase (ubiquinone) iron-sulfur subunit: 139209733, sdhb (139212140); succinate dehydrogenase (ubiquinone) cytochrome b560 subunit: sdhc (139214138); succinate dehydrogenase (ubiquinone) membrane anchor subunit: sdhda (139200508).
Ubiquinone + NADH + H+ => Ubiquinol + NAD+. Ubiquinone + NADH + H+ + 4 H+ <=> Ubiquinol + NAD+ + 4 H+ (R11945, EC 7.1.1.2). Catalysed by NADH dehydrogenase (ubiquinone) Fe-S protein 2: ndufs2 (139222689); NADH dehydrogenase (ubiquinone) Fe-S protein 3: ndufs3 (139200961); NADH dehydrogenase (ubiquinone) Fe-S protein 8: ndufs8a (139198605), ndufs8b (139207219); NADH dehydrogenase (ubiquinone) flavoprotein 1: 139205506, ndufv1 (139215112); NADH dehydrogenase (ubiquinone) flavoprotein 2: ndufv2 (139214781).
Ubiquinone + Succinate <=> Ubiquinol + Fumarate (R13223, EC 1.3.5.1). Catalysed by succinate dehydrogenase (ubiquinone) flavoprotein subunit: sdha; succinate dehydrogenase (ubiquinone) iron-sulfur subunit: 139209733, sdhb.

## Other genes on the map
cyc1 (139211493): ubiquinol-cytochrome c reductase cytochrome c1 subunit [K00413]
uqcrc1 (139217702): ubiquinol-cytochrome c reductase core subunit 1 [K00414]
uqcrc2a (139216421): ubiquinol-cytochrome c reductase core subunit 2 [K00415]
uqcrc2b (139220150): ubiquinol-cytochrome c reductase core subunit 2 [K00415]
uqcrh (139202392): ubiquinol-cytochrome c reductase subunit 6 [K00416]
139214365: ubiquinol-cytochrome c reductase subunit 6 [K00416]
uqcrq (139207334): ubiquinol-cytochrome c reductase subunit 8 [K00418]
uqcr10 (139219168): ubiquinol-cytochrome c reductase subunit 9 [K00419]
139202775: ubiquinol-cytochrome c reductase subunit 10 [K00420]
uqcr11 (139214372): ubiquinol-cytochrome c reductase subunit 10 [K00420]
139205341: H+/K+-exchanging ATPase subunit alpha [K01542; EC 7.2.2.19]
139205658: H+/K+-exchanging ATPase subunit beta [K01543; EC 7.2.2.19]
atp5pb (139209661): F-type H+-transporting ATPase subunit b [K02127]
atp5mc3a (139208442): F-type H+-transporting ATPase subunit c [K02128]
atp5mc1 (139217079): F-type H+-transporting ATPase subunit c [K02128]
139225665: F-type H+-transporting ATPase subunit c [K02128]
atp5mf (139217025): F-type H+-transporting ATPase subunit f [K02130]
139203713: F-type H+-transporting ATPase subunit alpha [K02132]
atp5f1a (139218944): F-type H+-transporting ATPase subunit alpha [K02132]
139208237: F-type H+-transporting ATPase subunit beta [K02133; EC 7.1.2.2]
atp5f1b (139223497): F-type H+-transporting ATPase subunit beta [K02133; EC 7.1.2.2]
atp5f1d (139202791): F-type H+-transporting ATPase subunit delta [K02134]
atp5f1e (139209975): F-type H+-transporting ATPase subunit epsilon [K02135]
atp5f1c (139221707): F-type H+-transporting ATPase subunit gamma [K02136]
atp5po (139207184): F-type H+-transporting ATPase subunit O [K02137]
atp5pd (139198615): F-type H+-transporting ATPase subunit d [K02138]
atp5mg (139213112): F-type H+-transporting ATPase subunit g [K02140]
139214505: F-type H+-transporting ATPase subunit g [K02140]
atp6v1h (139214673): V-type H+-transporting ATPase subunit H [K02144]
139213003: V-type H+-transporting ATPase subunit A [K02145; EC 7.1.2.2]
atp6v1ab (139221027): V-type H+-transporting ATPase subunit A [K02145; EC 7.1.2.2]
atp6v1b2a (139210891): V-type H+-transporting ATPase subunit B [K02147]
atp6v1b2b (139218517): V-type H+-transporting ATPase subunit B [K02147]
139204914: V-type H+-transporting ATPase subunit C [K02148]
atp6v1c2 (139212395): V-type H+-transporting ATPase subunit C [K02148]
atp6v1c1b (139215325): V-type H+-transporting ATPase subunit C [K02148]
atp6v1d (139218364): V-type H+-transporting ATPase subunit D [K02149]
atp6v1e1a (139201401): V-type H+-transporting ATPase subunit E [K02150]
atp6v1e1b (139221562): V-type H+-transporting ATPase subunit E [K02150]
atp6v1f (139222013): V-type H+-transporting ATPase subunit F [K02151]
atp6v1g1 (139218791): V-type H+-transporting ATPase subunit G [K02152]
atp6v0e2 (139199139): V-type H+-transporting ATPase subunit e [K02153]
atp6v0e1 (139207154): V-type H+-transporting ATPase subunit e [K02153]
atp6v0a2b (139204083): V-type H+-transporting ATPase subunit a [K02154]
tcirg1b (139206801): V-type H+-transporting ATPase subunit a [K02154]
atp6v0a1a (139216442): V-type H+-transporting ATPase subunit a [K02154]
atp6v0a2a (139218980): V-type H+-transporting ATPase subunit a [K02154]
atp6v0a1b (139220323): V-type H+-transporting ATPase subunit a [K02154]
atp6v0ca (139216517): V-type H+-transporting ATPase 16kDa proteolipid subunit [K02155]
atp6v0cb (139219532): V-type H+-transporting ATPase 16kDa proteolipid subunit [K02155]
cox10 (139219748): heme o synthase [K02257; EC 2.5.1.141]
cox11 (139219467): cytochrome c oxidase assembly protein subunit 11 [K02258]
cox17 (139208751): cytochrome c oxidase assembly protein subunit 17 [K02260]
cox4i1 (139204936): cytochrome c oxidase subunit 4 [K02263]
cox4i2 (139209181): cytochrome c oxidase subunit 4 [K02263]
139201791: cytochrome c oxidase subunit 5a [K02264]
cox5aa (139201898): cytochrome c oxidase subunit 5a [K02264]
cox5b2 (139211232): cytochrome c oxidase subunit 5b [K02265]
cox5ba (139218793): cytochrome c oxidase subunit 5b [K02265]
139218797: cytochrome c oxidase subunit 5b [K02265]
cox6a1 (139203867): cytochrome c oxidase subunit 6a [K02266]
cox6a2 (139216759): cytochrome c oxidase subunit 6a [K02266]
cox6b2 (139205127): cytochrome c oxidase subunit 6b [K02267]
139215594: cytochrome c oxidase subunit 6b [K02267]
cox6b1 (139219832): cytochrome c oxidase subunit 6b [K02267]
cox6c (139216604): cytochrome c oxidase subunit 6c [K02268]
cox7a1 (139199620): cytochrome c oxidase subunit 7a [K02270]
139212005: cytochrome c oxidase subunit 7a [K02270]
cox7a2b (139217883): cytochrome c oxidase subunit 7a [K02270]
cox7a2l (139219839): cytochrome c oxidase subunit 7a [K02270]
cox7b (139213141): cytochrome c oxidase subunit 7b [K02271]
atp6v0b (139214619): V-type H+-transporting ATPase 21kDa proteolipid subunit [K03661]
atp6ap1b (139209596): V-type H+-transporting ATPase S1 subunit [K03662]
atp6ap1a (139209626): V-type H+-transporting ATPase S1 subunit [K03662]
ndufs4 (139203787): NADH dehydrogenase (ubiquinone) Fe-S protein 4 [K03937]
ndufs5 (139215724): NADH dehydrogenase (ubiquinone) Fe-S protein 5 [K03938]
ndufs6 (139215712): NADH dehydrogenase (ubiquinone) Fe-S protein 6 [K03939]
ndufa1 (139207329): NADH dehydrogenase (ubiquinone) 1 alpha subcomplex subunit 1 [K03945]
ndufa2 (139224745): NADH dehydrogenase (ubiquinone) 1 alpha subcomplex subunit 2 [K03946]
ndufa3 (139205087): NADH dehydrogenase (ubiquinone) 1 alpha subcomplex subunit 3 [K03947]
ndufa5 (139221557): NADH dehydrogenase (ubiquinone) 1 alpha subcomplex subunit 5 [K03949]
ndufa8 (139218863): NADH dehydrogenase (ubiquinone) 1 alpha subcomplex subunit 8 [K03952]
ndufa10 (139208823): NADH dehydrogenase (ubiquinone) 1 alpha subcomplex subunit 10 [K03954]
ndufab1b (139216807): NADH dehydrogenase (ubiquinone) 1 alpha/beta subcomplex 1, acyl-carrier protein [K03955]
139218044: NADH dehydrogenase (ubiquinone) 1 beta subcomplex subunit 1 [K03957]
ndufb2 (139221632): NADH dehydrogenase (ubiquinone) 1 beta subcomplex subunit 2 [K03958]
ndufb3 (139214357): NADH dehydrogenase (ubiquinone) 1 beta subcomplex subunit 3 [K03959]
ndufb5 (139202884): NADH dehydrogenase (ubiquinone) 1 beta subcomplex subunit 5 [K03961]
ndufb7 (139199022): NADH dehydrogenase (ubiquinone) 1 beta subcomplex subunit 7 [K03963]
ndufb8 (139219816): NADH dehydrogenase (ubiquinone) 1 beta subcomplex subunit 8 [K03964]
ndufb9 (139215597): NADH dehydrogenase (ubiquinone) 1 beta subcomplex subunit 9 [K03965]
ndufb10 (139217043): NADH dehydrogenase (ubiquinone) 1 beta subcomplex subunit 10 [K03966]
ndufc1 (139207483): NADH dehydrogenase (ubiquinone) 1 subunit C1 [K03967]
ndufc2 (139199915): NADH dehydrogenase (ubiquinone) 1 subunit C2 [K03968]
ndufb11 (139209980): NADH dehydrogenase (ubiquinone) 1 beta subcomplex subunit 11 [K11351]
ndufa12 (139222034): NADH dehydrogenase (ubiquinone) 1 alpha subcomplex subunit 12 [K11352]
ndufa13 (139214361): NADH dehydrogenase (ubiquinone) 1 alpha subcomplex subunit 13 [K11353]

## Modules complete in this genome
NADH dehydrogenase (ubiquinone) Fe-S protein/flavoprotein complex, mitochondria (M00143)
Succinate dehydrogenase (ubiquinone) (M00148)
V-type ATPase, eukaryotes (M00160)
